Organism: Methanococcus maripaludis S2, genome GCF_000011585.1 (Euryarchaeota); 39 of 67 orthologous groups of one pathway present.

- DusA, tRNA-dihydrouridine synthase (COG0042; EC 1.3.1.91): MMP_RS02165 (WP_011170350.1, 256 aa)
- MiaB, tRNA A37 methylthiotransferase MiaB (COG0621; EC 2.8.4.3): MMP_RS02195 (WP_011170356.1, 425 aa)
- TsaC, tRNA A37 threonylcarbamoyladenosine synthetase subunit TsaC/SUA5/YrdC (COG0009; EC 2.7.7.87): MMP_RS01035 (WP_011170130.1, 206 aa)
- TsaD, tRNA A37 threonylcarbamoyltransferase TsaD (COG0533; EC 2.3.1.234): MMP_RS02210 (WP_011170359.1, 548 aa)
- Bud32, tRNA A37 threonylcarbamoyltransferase component Bud32 (COG3642): MMP_RS02210 (WP_011170359.1, 548 aa)
- Pcc1, tRNA A37 threonylcarbamoyladenosine modification (KEOPS) complex,  Pcc1 subunit (COG2892): MMP_RS01340 (WP_048064040.1, 83 aa)
- Trm11, tRNA G10 N-methylase Trm11 (COG1041; EC 2.1.1.214): MMP_RS00850 (WP_011170093.1, 350 aa)
- MnmC, tRNA U34 5-methylaminomethyl-2-thiouridine-forming methyltransferase MnmC (COG4121; EC 2.1.1.61): MMP_RS03680 (WP_011170647.1, 340 aa)
- MnmE, tRNA U34 5-carboxymethylaminomethyl modifying GTPase MnmE/TrmE (COG0486): MMP_RS08435 (WP_011171586.1, 184 aa)
- QueC, 7-cyano-7-deazaguanine synthase (queuosine biosynthesis) (COG0603; EC 6.3.4.20): MMP_RS01240 (WP_011170170.1, 233 aa)
- QueD, 6-pyruvoyl-tetrahydropterin synthase (COG0720; EC 4.1.2.50): MMP_RS06430 (WP_011171194.1, 167 aa)
- QueE, 7-carboxy-7-deazaguanine synthase NrdG/QueE (COG0602; EC:4.3.99.3): MMP_RS00445 (WP_011170021.1, 242 aa)
- QueG, Epoxyqueuosine reductase QueG (queuosine biosynthesis) (COG1600; EC 1.17.99.6): MMP_RS02325 (WP_011170382.1, 265 aa)
- CCA1, tRNA nucleotidyltransferase (CCA-adding enzyme) (COG1746; EC 2.7.7.72): MMP_RS04920 (WP_011170893.1, 444 aa)
- Cgi121, tRNA threonylcarbamoyladenosine modification (KEOPS) complex,  Cgi121 subunit (COG1617): MMP_RS05010 (WP_011170911.1, 143 aa)
- Gcd14, tRNA A58 N-methylase Trm61 (COG2519; EC 2.1.1.220): MMP_RS07090 (WP_011171319.1, 292 aa)
- Pus10, tRNA U54 and U55 pseudouridine synthase Pus10 (COG1258; EC 5.4.99.25): MMP_RS00530 (WP_011170038.1, 470 aa)
- SEN2, tRNA splicing endonuclease subunit SEN34 (COG1676; EC 4.6.1.16): MMP_RS05845 (WP_011171076.1, 177 aa)
- SelU, tRNA 2-selenouridine synthase SelU, contains rhodanese domain (COG2603; EC 2.5.1.-): MMP_RS04670 (WP_011170843.1, 219 aa), MMP_RS04675 (WP_011170844.1, 217 aa)
- TadA, tRNA(Arg) A34 adenosine deaminase TadA (COG0590; EC 3.5.4.33): MMP_RS04520 (WP_048064081.1, 145 aa)
- Tgt, Queuine/archaeosine tRNA-ribosyltransferase (COG0343; EC 2.4.2.29): MMP_RS03210 (WP_011170554.1, 649 aa)
- TiaS, tRNA(Ile2) C34 agmatinyltransferase TiaS (COG1571; EC 6.3.4.22): MMP_RS03240 (WP_011170560.1, 424 aa), MMP_RS08190 (WP_011171537.1, 301 aa)
- TilS, tRNA(Ile)-lysidine synthase TilS/MesJ or tRNA-C32 2-thiocytidine synthase TtcA (COG0037; EC 6.3.4.19;EC 2.8.1.-): MMP_RS03470 (WP_011170605.1, 291 aa), MMP_RS05590 (WP_011171025.1, 370 aa), MMP_RS06340 (WP_011171176.1, 296 aa), MMP_RS06980 (WP_011171297.1, 324 aa), MMP_RS06995 (WP_048064107.1, 311 aa)
- TmcAL, tRNA(Met) C34-N4-acetylcytidine synthase TmcAL (COG1323; EC 6.3.4.-): MMP_RS07570 (WP_011171415.1, 349 aa)
- Trm4, tRNA-C34 or C48 C5-methylase Trm4/Trm9 (COG0144; EC:2.1.1.229;EC 2.1.1.-): MMP_RS05815 (WP_048064097.1, 265 aa)
- Trm5, tRNA-G37 N-methylase Trm5 (COG2520; EC 2.1.1.228): MMP_RS01725 (WP_011170267.1, 342 aa), MMP_RS02960 (WP_011170504.1, 253 aa)
- Trm7, tRNA-C32/G34 (ribose-2'-O)-methylase Trm7 (COG0293; EC 2.1.1.205): MMP_RS03190 (WP_011170550.1, 258 aa)
- TrmJ, tRNA-C32,U32 (ribose-2'-O)-methylase TrmJ or a related methyltransferase (COG0565; EC 2.1.1.200): MMP_RS01780 (WP_011170278.1, 234 aa)
- Dcm, tRNA-C38 C5-methylase DNMT2/TRDMT1 (COG0270; EC 2.1.1.204): MMP_RS00085 (WP_011169955.1, 355 aa)
- CmoM, tRNA-U34 5-carboxymethoxyuridine methylase CmoM (COG2227; EC:2.1.1.-): MMP_RS05610 (WP_011171029.1, 224 aa)
- TrmO, tRNA (Thr-GGU) A37 N6-methylase (COG1720; EC 2.1.1.-): MMP_RS06190 (WP_173051631.1, 127 aa)
- TrmY, tRNA pseudouridine-54 N-methylase (COG1901; EC 2.1.1.257): MMP_RS04795 (WP_011170868.1, 200 aa)
- Trm1, tRNA-G26 N,N-dimethylase Trm1 (COG1867; EC 2.1.1.216): MMP_RS01250 (WP_269759899.1, 377 aa)
- TruA, tRNA-U38,U39,U40 pseudouridine synthase TruA (COG0101; EC 5.4.99.12): MMP_RS01450 (WP_011170212.1, 262 aa)
- TruB, tRNA-U55 pseudouridine synthase TruB (COG0130; EC 5.4.99.25): MMP_RS08690 (WP_011171630.1, 333 aa)
- TruD, tRNA(Glu) U13 pseudouridine synthase TruD (COG0585; EC 5.4.99.27): MMP_RS00100 (WP_011169958.1, 389 aa), MMP_RS03235 (WP_011170559.1, 430 aa)
- Tyw1, Wyosine [tRNA(Phe)-imidazoG37] synthetase (COG0731; EC 4.1.3.44): MMP_RS07410 (WP_011171384.1, 313 aa)
- Tyw3, tRNA(Phe) wybutosine-synthesizing methylase Tyw3 (COG1590; EC 2.1.1.282): MMP_RS01660 (WP_011170254.1, 194 aa)
- , Predicted subunit of tRNA(5-methylaminomethyl-2-thiouridylate) methyltransferase (COG2117): MMP_RS00895 (WP_011170102.1, 199 aa)
Not found in this genome: MiaA (COG0324), MiaE (COG4445), TsaB (COG1214), TsaE (COG0802), TcdA (COG1179), TrmB (COG0220), TrmD (COG0336), MnmA (COG0482), MnmG (COG0445), PcnB (COG0617), QueA (COG0809), QueFC (COG0780), SpoU (COG0566), Tan1 (COG1818), RluF (COG1187), Thg1 (COG4021), TmcA (COG1444), Trl1 (COG5324), TrmA (COG2265), TrmFO (COG1206), CmoB (COG0500), TapT (COG1187), TrmK (COG2384), TrmL (COG0219), TrmN6 (COG4123), TrmR (COG4122), Trm10 (COG2419), Trm14 (COG0116)

Pathway or system: tRNA modification.
